Conversion of angiotensinogen to angiotensin II
Organism: Rattus norvegicus. WikiPathways WP4818.
This pathway was inferred from Homo sapiens pathway WP4818.gpml (WP4818_r141125) with a 100.0% conversion rate.
Classified as: angiotensin II signaling pathway; classic metabolic pathway

This pathway depicts the conversion of Angiotensinogen to Angiotensin II by enzymes of the Renin-Angiotensin-System (RAS) and Nonrenin-Angiotensin-System (NRAS). 
The NRAS pathway includes both direct and indirect conversion.

Interactions:
- Angiotensinogen is converted to Angiotensin I (catalysed by Ctsd, Ren)
- Angiotensinogen is converted to human angiotensin II (catalysed by Ctsg)
- Angiotensin I is converted to human angiotensin II (catalysed by Cma1, Ctsg, Ace)

Genes and proteins (5): Cma1, Ctsg, Ace, Ctsd, Ren

Metabolites: Angiotensinogen (CHEBI:2720), human angiotensin II (CHEBI:2719), Angiotensin I (CHEBI:2718)

Diagram labels: RAS pathway; NRAS pathway
References:
- Karlsson C et al. (1998) Human adipose tissue expresses angiotensinogen and enzymes required for its conversion to angiotensin II. J Clin Endocrinol Metab. PMID 9814470